Lipoprotein biosynthesis (diacylglyceryl transfer) in Streptomyces subrutilus

Class: Protein modification. Proteins placed by automatic annotation (unreviewed entries).

Member: phosphatidylglycerol--prolipoprotein diacylglyceryl transferase (EC 2.5.1.145). Genes: lgt (BGK67_09625, A0A1E5PPU7)
  L-cysteinyl-[prolipoprotein] + a 1,2-diacyl-sn-glycero-3-phospho-(1'-sn-glycerol) = an S-1,2-diacyl-sn-glyceryl-L-cysteinyl-[prolipoprotein] + sn-glycerol 1-phosphate + H(+) [RHEA:56712]
